Propanoate metabolism - Anaplasma platys
KEGG pathway aplt00640
Organism: Anaplasma platys (Prokaryotes > Bacteria > Alphaproteobacteria > Anaplasma)
Genes are placed on KEGG's reference pathway by orthology. The organism may not use every step.
Class: Metabolism > Carbohydrate metabolism

Reactions
  Propanoyl-CoA => (S)-Methylmalonyl-CoA. ATP + Propanoyl-CoA + HCO3- <=> ADP + Orthophosphate + (S)-Methylmalonyl-CoA (R01859, EC 6.4.1.3). Catalysed by propionyl-CoA carboxylase alpha subunit: accA (ANPL_01555); propionyl-CoA carboxylase beta subunit: pccB (ANPL_01745).
  Enzyme N6-(dihydrolipoyl)lysine => Enzyme N6-(lipoyl)lysine. Enzyme N6-(dihydrolipoyl)lysine + NAD+ <=> Enzyme N6-(lipoyl)lysine + NADH + H+ (R07618, EC 1.8.1.4). Catalysed by dihydrolipoyl dehydrogenase: lpd3 (ANPL_01655), lpdG (ANPL_03855).
  Malonyl-CoA => Acetyl-CoA. Malonyl-CoA <=> Acetyl-CoA + CO2 (R00233, EC 4.1.1.9). Catalysed by malonyl-CoA decarboxylase: ANPL_03030.
  Succinate <=> Succinyl-CoA. ATP + Succinate + CoA <=> ADP + Orthophosphate + Succinyl-CoA (R00405, EC 6.2.1.5). Catalysed by succinyl-CoA synthetase alpha subunit: sucD (ANPL_03810); succinyl-CoA synthetase beta subunit: sucC (ANPL_03805).
